N(7)-methylguanine-tRNA biosynthesis in Mycolicibacterium bacteremicum

Class: tRNA modification. Proteins placed by automatic annotation (unreviewed entries).

Member: tRNA (guanine(46)-N(7))-methyltransferase (EC 2.1.1.33). Genes: trmB (BST17_26735, A0A1W9YP07)
  guanosine(46) in tRNA + S-adenosyl-L-methionine = N(7)-methylguanosine(46) in tRNA + S-adenosyl-L-homocysteine [RHEA:42708]
